3,8-divinyl-chlorophyllide a biosynthesis I (aerobic, light-dependent)

Organism: Physcomitrella patens
Source: MossCyc enzyme list, placed on PMN pathways by enzyme name (computationally predicted pathway/genome database)

Identifier: CHLOROPHYLL-SYN
Synonyms: light-dependent aerobic 3,8-divinyl-chlorophyllide a biosynthesis I; light-dependent aerobic chlorophyllide a biosynthesis I
Pathway class: Chlorophyllide a Biosynthesis
Linked pathways: chlorophyllide a -> chlorophyll a biosynthesis I; uroporphyrinogen-III -> tetrapyrrole biosynthesis I (from glutamate)
Evidence in the reference record: computational, experimental
References: PMID 1392602, 7889936, 20127142, 8616232

Summary (from the reference record of this pathway):
General Information: Chlorophyll is a green photosynthetic pigment found in photosynthetic plants, algae, and bacteria. Its name is derived from ancient Greek: chloros = green and phyllon = leaf. Chlorophyll absorbs mostly in the blue and, to a lesser extent, red portions of the electromagnetic spectrum, hence its intense green color. There are several variants of chlorophyll (for example, see chlorophyll cycle for the biosynthesis of chlorophyll b and bacteriochlorophyll a biosynthesis for the biosynthesis of bacteriochlorophyll a). T This pathway describes the formation of chlorophyllide a, an important intermediate in the biosynthesis of all chlorophylls. About This Pathway The biosynthetic pathway of chlorophylls begins with the condensation of eight molecules of 5-aminolevulinate (ALA, originating from L-glutamate) to uroporphyrinogen-III, the first cyclic tetrapyrrole (see tetrapyrrole biosynthesis I (from glutamate)). This compound is then sequentially converted to protoporphyrin IX, which is the branch-point intermediate to hemes and chlorophylls. The incorporation of Mg2+ into protoporphyrin IX occurs at the next step, resulting in the formation of Mg-protoporphyrin (MgP). A methyl transferase subsequently converts MgP into magnesium-protoporphyrin IX 13-monomethyl ester (MgPMME), which is the substrate for a cyclase reaction, involving molecular oxygen. The cyclase forms 3,8-divinyl protochlorophyllide a, an intermediate that contains a fifth ring (ring E), characteristic of all chlorophylls. Finally, a combined action by 3,8-divinyl protochlorophyllide a 8-vinyl-reductase (NADPH) and protochlorophyllide oxidoreductase results in the light-dependent formation of chlorophyllide a. This biosynthetic pathway, which occurs in all aerobic photosynthetic organisms, has been described through genetic analysis of bacterial mutants and in vitro reconstitution of individual reactions [PMID 9442890, 12242396, 14617630].

Reaction steps:
1. uroporphyrinogen-III + 4 H+ => coproporphyrinogen III + 4 CO2 (EC 4.1.1.37; UROGENDECARBOX-RXN)
   enzyme: uroporphyrinogen decarboxylase, encoded by Pp3c13_10750, Pp3c18_16840, Pp3c8_16580, Pp3c24_11950
2. coproporphyrinogen III + dioxygen + 2 H+ => protoporphyrinogen IX + 2 CO2 + 2 H2O (EC 1.3.3.3; RXN0-1461)
   enzyme: coproporphyrinogen III oxidase, encoded by Pp3c21_600, Pp3c22_5800, Pp3c15_4200
3. protoporphyrinogen IX + 3 dioxygen => protoporphyrin IX + 3 hydrogen peroxide (EC 1.3.3.4; PROTOPORGENOXI-RXN)
   enzyme: protoporphyrinogen oxidase, encoded by Pp3c1_34400, Pp3c1_4180
4. ATP + protoporphyrin IX + Mg2+ + H2O => 3 H+ + Mg-protoporphyrin + phosphate + ADP (EC 6.6.1.1; RXN1F-20)
   enzyme: magnesium chelatase, encoded by Pp3c10_13960, Pp3c5_7010, Pp3c2_15490, Pp3c10_2940, Pp3c5_7000, Pp3c5_16660, Pp3c23_1090, Pp3c1_27150, Pp3c1_700, Pp3c10_13970, Pp3c15_25050
5. S-adenosyl-L-methionine + Mg-protoporphyrin => S-adenosyl-L-homocysteine + magnesium-protoporphyrin IX 13-monomethyl ester (EC 2.1.1.11; RXN-MG-PROTOPORPHYRIN-METHYLESTER-SYN)
   enzyme: S-adenosyl-L-methionine:Mg-protoporphyrin IX methyltransferase, encoded by Pp3c12_24890
6. magnesium-protoporphyrin IX 13-monomethyl ester + dioxygen + NADPH + H+ => 131-hydroxy-magnesium-protoporphyrin IX 13-monomethyl ester + NADP+ + H2O (EC 1.14.13.81; RXN-5282)
   enzyme: magnesium-protoporphyrin-IX 13-monomethyl ester,NADPH:oxygen monooxygenase, encoded by Pp3c13_24050, Pp3c21_11340, Pp3c11_7910, Pp3c2_30650, Pp3c4_20850, Pp3c4_20840, Pp3c7_6780, Pp3c7_26570, Pp3c3_13470
7. 131-hydroxy-magnesium-protoporphyrin IX 13-monomethyl ester + NADPH + H+ + dioxygen => 131-oxo-magnesium-protoporphyrin IX 13-monomethyl ester + NADP+ + 2 H2O (EC 1.14.13.81; RXN-5283)
   enzyme: 131-hydroxy-magnesium-protoporphyrin IX 13-monomethyl ester 13-dehydrogenase, encoded by Pp3c13_24050, Pp3c21_11340, Pp3c11_7910, Pp3c2_30650, Pp3c4_20850, Pp3c4_20840, Pp3c7_6780, Pp3c7_26570, Pp3c3_13470
8. 131-oxo-magnesium-protoporphyrin IX 13-monomethyl ester + dioxygen + NADPH => 3,8-divinyl protochlorophyllide a + NADP+ + 2 H2O (EC 1.14.13.81; RXN-5284)
   enzyme: 131-oxo-magnesium-protoporphyrin IX 13-monomethyl ester dehydrogenase, encoded by Pp3c13_24050, Pp3c21_11340, Pp3c11_7910, Pp3c2_30650, Pp3c4_20850, Pp3c4_20840, Pp3c7_6780, Pp3c7_26570, Pp3c3_13470
9. 3,8-divinyl protochlorophyllide a + NADPH + H+ + hν => NADP+ + 3,8-divinyl chlorophyllide a (EC 1.3.1.33; RXN-5285)
   no enzyme is linked to this step in the database

Genes (30): Pp3c13_10750, Pp3c18_16840, Pp3c8_16580, Pp3c24_11950, Pp3c21_600, Pp3c22_5800, Pp3c15_4200, Pp3c1_34400, Pp3c1_4180, Pp3c10_13960, Pp3c5_7010, Pp3c2_15490, Pp3c10_2940, Pp3c5_7000, Pp3c5_16660, Pp3c23_1090, Pp3c1_27150, Pp3c1_700, Pp3c10_13970, Pp3c15_25050, Pp3c12_24890, Pp3c13_24050, Pp3c21_11340, Pp3c11_7910, Pp3c2_30650, Pp3c4_20850, Pp3c4_20840, Pp3c7_6780, Pp3c7_26570, Pp3c3_13470
